ENAH: predicted functional interactions
Reactome functional interaction network. Organism: Homo sapiens.

- ENAH has a predicted functional interaction (classifier score) with ABI1 (0.93), EVL (0.92), VASP (0.92).